A KEGG organism pathway
Organism: Marinicellulosiphila megalodicopiae (Prokaryotes > Bacteria > other Gammaproteobacteria > Marinicellulosiphila)
The steps and any description are KEGG's general ones. This genome's genes are matched to them by orthology.
Only part of this genome's gene assignments is listed here.

[Reactions]
NADP+ => NADPH. Isocitrate + NADP+ <=> 2-Oxoglutarate + CO2 + NADPH + H+ (R00267, EC 1.1.1.42). Catalysed by isocitrate dehydrogenase: TYM08_P1399.
NADP+ => NADPH. beta-D-Glucose 6-phosphate + NADP+ <=> D-Glucono-1,5-lactone 6-phosphate + NADPH + H+ (R02736, EC 1.1.1.363, 1.1.1.49). Catalysed by glucose-6-phosphate 1-dehydrogenase: TYM08_P1842.

The pathway described above: Glutathione metabolism - Marinicellulosiphila megalodicopiae
KEGG pathway mmeg00480
Class: Metabolism > Metabolism of other amino acids
